# DNA damage response > nucleotide excision repair (NER) > global genome nucleotide excision repair (GG-NER) > UV-damaged DNA-binding protein (UV-DDB) heterodimer > ubiquitination complex adapter component DDB1

Organism: Pisum sativum
Source: MapMan bin assignment (PLAZA 5.0)

Genes assigned to this bin (1):
- Psat7g060520

Identifier: 14.6.1.3.1
Parent bin: DNA damage response > nucleotide excision repair (NER) > global genome nucleotide excision repair (GG-NER) > UV-damaged DNA-binding protein (UV-DDB) heterodimer
